L-tryptophan biosynthesis in Neomesorhizobium albiziae

Class: Amino-acid biosynthesis. Proteins placed by automatic annotation (unreviewed entries).

Sub-pathway: L-tryptophan from chorismate
Step 1 of 5: anthranilate synthase (EC 4.1.3.27). Genes: SAMN04488498_10611 (A0A1I3Z9Q9)
  chorismate + L-glutamine = anthranilate + pyruvate + L-glutamate + H(+) [RHEA:21732]
Step 2 of 5: anthranilate phosphoribosyltransferase (EC 2.4.2.18). Genes: trpD (SAMN04488498_11158, A0A1I4BUK6)
  N-(5-phospho-beta-D-ribosyl)anthranilate + diphosphate = 5-phospho-alpha-D-ribose 1-diphosphate + anthranilate [RHEA:11768]
Step 3 of 5: phosphoribosylanthranilate isomerase (EC 5.3.1.24). Genes: trpF (SAMN04488498_11033, A0A1I4BD24)
  N-(5-phospho-beta-D-ribosyl)anthranilate = 1-(2-carboxyphenylamino)-1-deoxy-D-ribulose 5-phosphate [RHEA:21540]
Step 4 of 5: indole-3-glycerol-phosphate synthase (EC 4.1.1.48). Genes: trpC (SAMN04488498_11159, A0A1I4BTL3)
  1-(2-carboxyphenylamino)-1-deoxy-D-ribulose 5-phosphate + H(+) = (1S,2R)-1-C-(indol-3-yl)glycerol 3-phosphate + CO2 + H2O [RHEA:23476]
Step 5 of 5: tryptophan synthase (EC 4.2.1.20). Genes: trpB (SAMN04488498_11035, A0A1I4BBR9), trpA (SAMN04488498_11036, A0A1I4BCG2)
  (1S,2R)-1-C-(indol-3-yl)glycerol 3-phosphate + L-serine = D-glyceraldehyde 3-phosphate + L-tryptophan + H2O [RHEA:10532]
